One subsystem of EMBL GEMs Aureimonas jatrophae L7 484 KACC 16230 DSM 25025, a genome-scale metabolic model of Aureimonas jatrophae L7 484 KACC 16230 DSM 25025: 73 reactions and 93 genes.
The model file names no subsystems; reactions are grouped by the subsystem or pathway that their identifiers have in BiGG, VMH, KEGG or MetaCyc, so a group may be only a fragment of its pathway.

reaction | equation | compartment | EC | gene rule | PMID
2 Phosphoglycolate transport inout via proton symport | H+ [extracellular space] + 2-Phosphoglycolate [extracellular space] <-> 2-Phosphoglycolate [cytosol] + H+ [cytosol] | several | - | - | -
3  AMP transport inout via proton symport | 3'-AMP [extracellular space] + H+ [extracellular space] <-> H+ [cytosol] + 3'-AMP [cytosol] | several | - | - | -
3  CMP transport in via proton symport | 3'-cmp [extracellular space] + H+ [extracellular space] <-> H+ [cytosol] + 3'-cmp [cytosol] | several | - | - | -
Guanosine 3  phsophate transport inout via proton symport | 3'-GMP [extracellular space] + H+ [extracellular space] <-> H+ [cytosol] + 3'-GMP [cytosol] | several | - | - | -
3  UMP transport in via proton symport | 3'-UMP [extracellular space] + H+ [extracellular space] <-> H+ [cytosol] + 3'-UMP [cytosol] | several | - | - | -
4-hydroxy-L-threonine transport | 4-Hydroxy-L-threonine [extracellular space] <-> 4-Hydroxy-L-threonine [periplasm] | several | - | WP_090670290.1 | -
L arabinitol transport via passive diffusion | L Arabinitol [extracellular space] <-> L Arabinitol [cytosol] | several | - | - | -
4 aminobenzoate extracellular to cytosol | 4-Aminobenzoate [extracellular space] <-> 4-Aminobenzoate [cytosol] | several | - | - | -
N acetyl D mannosamine proton symport | N-Acetyl-D-mannosamine [extracellular space] + H+ [extracellular space] -> N-Acetyl-D-mannosamine [cytosol] + H+ [cytosol] | several | - | - | -
L-alanine transport via ABC system | ATP [cytosol] + H2O [cytosol] + L-Alanine [extracellular space] -> ADP [cytosol] + L-Alanine [cytosol] + H+ [cytosol] + Phosphate [cytosol] | several | - | WP_090667111.1 and WP_090669770.1 and WP_090670756.1 and WP_090670759.1 and WP_090674623.1 | -
L-arabinose transport via ABC system | ATP [cytosol] + H2O [cytosol] + L-Arabinose [extracellular space] -> ADP [cytosol] + L-Arabinose [cytosol] + H+ [cytosol] + Phosphate [cytosol] | several | 3.6.3.17 | (WP_090670442.1 and WP_090670445.1 and WP_090670998.1) or (WP_090671052.1 and WP_090671055.1 and WP_090671058.1) | -
L asparagine reversible transport via proton symport | L-Asparagine [extracellular space] + H+ [extracellular space] <-> L-Asparagine [cytosol] + H+ [cytosol] | several | - | - | -
Cadminum transport out via antiport | Cadmium [cytosol] + H+ [extracellular space] + Potassium [extracellular space] -> H+ [cytosol] + Potassium [cytosol] + Cadmium [extracellular space] | several | - | - | -
Choline sulfate transport in via ABC system | ATP [cytosol] + H2O [cytosol] + Choline sulfate [extracellular space] -> ADP [cytosol] + H+ [cytosol] + Phosphate [cytosol] + Choline sulfate [cytosol] | several | - | - | -
Citrate transport in via Ni complex | Citrate [extracellular space] + H+ [extracellular space] + Nickel [extracellular space] -> Citrate [cytosol] + H+ [cytosol] + Nickel [cytosol] | several | - | - | -
Cobalt (Co+2) transport via diffusion (extracellular to cytoplasm) | Co2+ [cytosol] <-> Co2+ [extracellular space] | several | - | WP_090673767.1 | -
Chromate transport out via proton antiport | H+ [extracellular space] + Chromate [cytosol] -> H+ [cytosol] + Chromate [extracellular space] | several | - | - | -
Copper export via ATPase | ATP [cytosol] + Cu2+ [cytosol] + H2O [cytosol] -> ADP [cytosol] + H+ [cytosol] + Phosphate [cytosol] + Cu2+ [extracellular space] | several | 3.6.3.4 | WP_061934867.1 | -
Diacetyl transport out via proton antiport | H+ [extracellular space] + Diacetyl [cytosol] -> H+ [cytosol] + Diacetyl [extracellular space] | several | - | - | -
1-deoxy-d-xyluose transport | 1-deoxy-D-xylulose [extracellular space] <-> 1-deoxy-D-xylulose [periplasm] | several | - | WP_090670290.1 | -
Iron (II) transport via ABC system | ATP [cytosol] + H2O [cytosol] + Fe2+ [extracellular space] -> ADP [cytosol] + Fe2+ [cytosol] + H+ [cytosol] + Phosphate [cytosol] | several | - | WP_090667326.1 or (WP_090671316.1 and WP_090672847.1) or (WP_090670660.1 and WP_090676348.1 and WP_090676352.1) | -
Iron (III) transport via ABC system | ATP [cytosol] + H2O [cytosol] + Fe3+ [extracellular space] -> ADP [cytosol] + Fe3+ [cytosol] + H+ [cytosol] + Phosphate [cytosol] | several | 3.6.3.30 | WP_090671316.1 and WP_090672847.1 | -
Ferric iron uptake, plasma membrane | Fe3+ [extracellular space] -> Fe3+ [cytosol] | several | - | WP_090667537.1 and WP_090667540.1 and WP_090667542.1 | -
D-fructose transport via PEP:Pyr PTS | Phosphoenolpyruvate [cytosol] + D-Fructose [extracellular space] -> D-Fructose 1-phosphate [cytosol] + Pyruvate [cytosol] | several | - | WP_090673856.1 | -
Glucose-6-phosphate transport via phosphate antiport | 2 Phosphate [cytosol] + D-Glucose 6-phosphate [extracellular space] -> D-Glucose 6-phosphate [cytosol] + 2 Phosphate [extracellular space] | several | - | - | -
D-galactonate transport via proton symport, reversible | D-Galactonate [extracellular space] + H+ [extracellular space] <-> D-Galactonate [cytosol] + H+ [cytosol] | several | - | - | -
Galactarate transport in via proton symport | H+ [extracellular space] + D Galactarate [extracellular space] -> H+ [cytosol] + D Galactarate [cytosol] | several | - | - | -
D-galacturonate transport via proton symport, reversible | D-Galacturonate [extracellular space] + H+ [extracellular space] <-> D-Galacturonate [cytosol] + H+ [cytosol] | several | - | WP_090676459.1 | -
D-glucose transport via ABC system | ATP [cytosol] + H2O [cytosol] + D-Glucose [extracellular space] -> ADP [cytosol] + D-Glucose [cytosol] + H+ [cytosol] + Phosphate [cytosol] | several | 3.6.3.17 | WP_090670992.1 and WP_090675853.1 and WP_090675855.1 | -
D-glucuronate transport via proton symport, reversible | D-Glucuronate [extracellular space] + H+ [extracellular space] <-> D-Glucuronate [cytosol] + H+ [cytosol] | several | - | WP_090676459.1 | -
L-glutamine transport via ABC system | ATP [cytosol] + H2O [cytosol] + L-Glutamine [extracellular space] -> ADP [cytosol] + L-Glutamine [cytosol] + H+ [cytosol] + Phosphate [cytosol] | several | 3.6.3.21 | (WP_090667257.1 and WP_090671122.1 and WP_090671246.1) or (WP_090670414.1 and WP_090670418.1 and WP_090671122.1) | -
L-glutamate transport via ABC system | ATP [cytosol] + H2O [cytosol] + L-Glutamate [extracellular space] -> ADP [cytosol] + L-Glutamate [cytosol] + H+ [cytosol] + Phosphate [cytosol] | several | 3.6.3.21 | WP_090667257.1 and WP_090671122.1 | -
Glycine transport via ABC system | ATP [cytosol] + H2O [cytosol] + Glycine [periplasm] -> ADP [cytosol] + Glycine [cytosol] + H+ [cytosol] + Phosphate [cytosol] | several | - | (WP_090674682.1 and WP_090674685.1 and WP_090674688.1 and WP_090674691.1) or (WP_090674618.1 and WP_090674623.1 and WP_090674626.1 and WP_090674628.1 and WP_090674631.1) | -
Glycine betaine transport via ABC system | ATP [cytosol] + H2O [cytosol] + Glycine betaine [extracellular space] -> ADP [cytosol] + Glycine betaine [cytosol] + H+ [cytosol] + Phosphate [cytosol] | several | - | WP_090674012.1 and WP_090674016.1 and WP_090674018.1 | -
Glycine betaine transport via proton symport, reversible | Glycine betaine [extracellular space] + H+ [extracellular space] <-> Glycine betaine [cytosol] + H+ [cytosol] | several | - | WP_090671398.1 | -
Sn-Glycerol 3-phosphate transport via ABC system | ATP [cytosol] + H2O [cytosol] + Glycerol 3-phosphate [extracellular space] -> ADP [cytosol] + Glycerol 3-phosphate [cytosol] + H+ [cytosol] + Phosphate [cytosol] | several | 3.6.3.20 | (WP_090670439.1 and WP_090672884.1 and WP_090676852.1) or (WP_090670592.1 and WP_090673065.1 and WP_090673067.1 and WP_090673069.1) | -
Mercury transport | Hg2+ [extracellular space] <-> Hg2+ [cytosol] | several | - | - | -
L-isoleucine transport via ABC system | ATP [cytosol] + H2O [cytosol] + L-Isoleucine [extracellular space] -> ADP [cytosol] + H+ [cytosol] + L-Isoleucine [cytosol] + Phosphate [cytosol] | several | - | WP_090667111.1 and WP_090669770.1 and WP_090670756.1 and WP_090670759.1 and WP_090674623.1 | -
Inositol transport in via proton symport | H+ [extracellular space] + Myo-Inositol [extracellular space] <-> H+ [cytosol] + Myo-Inositol [cytosol] | several | - | - | -
Potassium ABC transporter | ATP [cytosol] + H2O [cytosol] + Potassium [extracellular space] -> ADP [cytosol] + H+ [cytosol] + Potassium [cytosol] + Phosphate [cytosol] | several | 3.6.3.12 | WP_090673306.1 and WP_090673308.1 and WP_090673310.1 | -
Lactose transport via ABC system (import) | ATP [cytosol] + H2O [cytosol] + Lactose [extracellular space] -> ADP [cytosol] + H+ [cytosol] + Lactose [cytosol] + Phosphate [cytosol] | several | - | WP_090670517.1 and WP_090670519.1 and WP_090671373.1 | -
L-leucine transport via ABC system | ATP [cytosol] + H2O [cytosol] + L-Leucine [extracellular space] -> ADP [cytosol] + H+ [cytosol] + L-Leucine [cytosol] + Phosphate [cytosol] | several | - | WP_090667111.1 and WP_090669770.1 and WP_090670756.1 and WP_090670759.1 and WP_090674623.1 | -
L lysine transport out via proton antiport reversible | L-Lysine [cytosol] + H+ [extracellular space] -> H+ [cytosol] + L-Lysine [extracellular space] | several | - | WP_090669297.1 | -
Maltose transport via ABC system | ATP [cytosol] + H2O [cytosol] + Maltose [extracellular space] -> ADP [cytosol] + H+ [cytosol] + Maltose [cytosol] + Phosphate [cytosol] | several | 3.6.3.19 | WP_090670992.1 and WP_090675853.1 and WP_090675855.1 | -
MALTHPabc | ATP [cytosol] + H2O [cytosol] + Maltoheptaose [extracellular space] -> ADP [cytosol] + H+ [cytosol] + Maltoheptaose [cytosol] + Phosphate [cytosol] | several | - | WP_090670992.1 and WP_090675853.1 and WP_090675855.1 | -
Malate transport via diffusion (periplasm to cytosol) | H+ [periplasm] + L-Malate [periplasm] <-> H+ [cytosol] + L-Malate [cytosol] | several | - | - | -
Magnesium transport in/out via permease (no H+) | Magnesium [extracellular space] -> Magnesium [cytosol] | several | - | WP_090672381.1 or WP_090673767.1 | -
Manganese transport via ABC system | ATP [cytosol] + H2O [cytosol] + Mn2+ [extracellular space] -> ADP [cytosol] + H+ [cytosol] + Mn2+ [cytosol] + Phosphate [cytosol] | several | 3.6.3.35 | WP_090672788.1 | -
Manganese transport in via proton symport | H+ [extracellular space] + Mn2+ [extracellular space] -> H+ [cytosol] + Mn2+ [cytosol] | several | - | WP_090676612.1 | -
Methanesulfonate transport via ABC system | ATP [cytosol] + H2O [cytosol] + Methanesulfonate [extracellular space] -> ADP [cytosol] + H+ [cytosol] + Methanesulfonate [cytosol] + Phosphate [cytosol] | several | - | WP_090674432.1 and WP_090675577.1 and WP_090676824.1 | -
Sodium proton antiporter (H:NA is 2) | Sodium [cytosol] + 2 H+ [extracellular space] -> 2 H+ [cytosol] + Sodium [extracellular space] | several | - | WP_090669396.1 | -
O-antigen unit (O5) translocase | H+ [periplasm] + Undecaprenyl diphosphate galactose-rhamnose-mannose-abequose-acetyl [cytosol] -> H+ [cytosol] + Undecaprenyl diphosphate galactose-rhamnose-mannose-abequose-acetyl [periplasm] | several | - | - | -
O-antigen unit (O5) translocase | Undecaprenyl diphosphate galactose-rhamnose-mannose-abequose-acetyl [periplasm] -> Undecaprenyl diphosphate galactose-rhamnose-mannose-abequose-acetyl [extracellular space] | several | - | - | -
Pdima translocase | Phthiocerol dimycocerosate A (Mtb) [cytosol] -> Phthiocerol dimycocerosate A (Mtb) [extracellular space] | several | - | - | -
Phosphate transport via ABC system | ATP [cytosol] + H2O [cytosol] + Phosphate [extracellular space] -> ADP [cytosol] + H+ [cytosol] + 2 Phosphate [cytosol] | several | 3.6.3.27 | WP_090673599.1 | -
Phosphate transport in/out via three Na+ symporter | 3 Sodium [extracellular space] + Phosphate [extracellular space] -> 3 Sodium [cytosol] + Phosphate [cytosol] | several | - | WP_090676353.1 | -
L-proline transport via ABC system | ATP [cytosol] + H2O [cytosol] + L-Proline [extracellular space] -> ADP [cytosol] + H+ [cytosol] + Phosphate [cytosol] + L-Proline [cytosol] | several | - | WP_090674012.1 and WP_090674016.1 and WP_090674018.1 | -
Putrescine transport via ABC system | ATP [cytosol] + H2O [cytosol] + Putrescine [extracellular space] -> ADP [cytosol] + H+ [cytosol] + Phosphate [cytosol] + Putrescine [cytosol] | several | 3.6.3.31 | WP_090675814.1 and WP_090675817.1 and WP_090675819.1 and WP_090675821.1 | -
Agmatine/putrescine antiporter (periplasm) | Putrescine [cytosol] + Agmatine [periplasm] <-> Agmatine [cytosol] + Putrescine [periplasm] | several | - | - | -
D-ribose transport via ABC system | ATP [cytosol] + H2O [cytosol] + D-Ribose [extracellular space] -> ADP [cytosol] + H+ [cytosol] + Phosphate [cytosol] + D-Ribose [cytosol] | several | 3.6.3.17 | (WP_090670992.1 and WP_090675853.1 and WP_090675855.1) or (WP_090670062.1 and WP_090670064.1 and WP_090670067.1 and WP_090671331.1) | -
L-rhamnose transport (ATP-dependent) | ATP [cytosol] + H2O [cytosol] + L-Rhamnose [extracellular space] -> ADP [cytosol] + H+ [cytosol] + Phosphate [cytosol] + L-Rhamnose [cytosol] | several | - | WP_090668487.1 and WP_090668490.1 and WP_090670254.1 and WP_090670706.1 and WP_090675546.1 | -
L-serine transport via ABC system (periplasm) | ATP [cytosol] + H2O [cytosol] + L-Serine [periplasm] -> ADP [cytosol] + H+ [cytosol] + Phosphate [cytosol] + L-Serine [cytosol] | several | - | WP_090674618.1 and WP_090674623.1 and WP_090674626.1 and WP_090674628.1 and WP_090674631.1 | -
SKMt2 | H+ [extracellular space] + Shikimate [extracellular space] <-> H+ [cytosol] + Shikimate [cytosol] | several | - | WP_090670503.1 | -
Sulfate transport in via proton symport | H+ [extracellular space] + Sulfate [extracellular space] -> H+ [cytosol] + Sulfate [cytosol] | several | - | WP_090667805.1 or WP_090670650.1 | -
Sulfur diffusion | Sulfur [extracellular space] <-> Sulfur [cytosol] | several | - | none (spontaneous) | -
Tartrate/succinate antiporter | Succinate [cytosol] + L-tartrate [extracellular space] <-> L-tartrate [cytosol] + Succinate [extracellular space] | several | - | - | -
Taurine transport via ABC system | ATP [cytosol] + H2O [cytosol] + Taurine [extracellular space] -> ADP [cytosol] + H+ [cytosol] + Phosphate [cytosol] + Taurine [cytosol] | several | 3.6.3.36 | WP_090674432.1 and WP_090675577.1 and WP_090676824.1 | -
Trehalose  transport via ABC system | ATP [cytosol] + H2O [cytosol] + Trehalose [extracellular space] -> ADP [cytosol] + H+ [cytosol] + Phosphate [cytosol] + Trehalose [cytosol] | several | - | WP_090670992.1 and WP_090675853.1 and WP_090675855.1 | -
L-valine transport via ABC system | ATP [cytosol] + H2O [cytosol] + L-Valine [extracellular space] -> ADP [cytosol] + H+ [cytosol] + Phosphate [cytosol] + L-Valine [cytosol] | several | - | WP_090667111.1 and WP_090669770.1 and WP_090670756.1 and WP_090670759.1 and WP_090674623.1 | -
D-xylose transport via ABC system | ATP [cytosol] + H2O [cytosol] + D-Xylose [extracellular space] -> ADP [cytosol] + H+ [cytosol] + Phosphate [cytosol] + D-Xylose [cytosol] | several | - | (WP_090669803.1 and WP_090673165.1 and WP_090675445.1) or (WP_090670342.1 and WP_090675487.1 and WP_090675489.1) or (WP_090670992.1 and WP_090675853.1 and WP_090675855.1) or (WP_090668490.1 and WP_090670706.1 and WP_090671426.1 and WP_090675546.1 and WP_090675550.1) | -
Zinc transport via ABC system | ATP [cytosol] + H2O [cytosol] + Zinc [extracellular space] -> ADP [cytosol] + H+ [cytosol] + Phosphate [cytosol] + Zinc [cytosol] | several | 3.6.3.5 | WP_090672788.1 | -
Formate transport in via proton symport | Formate [extracellular space] + H+ [extracellular space] -> Formate [cytosol] + H+ [cytosol] | several | - | WP_090672949.1 | -
Formate transport via diffusion | Formate [cytosol] -> Formate [extracellular space] | several | - | WP_090672949.1 | -

Subsystem: Transport